phaeogem Hapterophycus canaliculatus MALE: Reactions with no subsystem (part 20 of 24)
Organism: Hapterophycus canaliculatus
1202 reactions and 6835 genes.

- a glycyl-[tRNAAla] + H2O -> glycine + a tRNAAla + H+ in the cytosol. D-aminoacyl-tRNA deacylase, encoded by (H_canaliculatus_M_contigs868_2_1) or (H_canaliculatus_M_contigs18_1_1).
- a D-tyrosyl-[tRNATyr] + H2O -> D-tyrosine + a tRNATyr + H+ in the cytosol. D-aminoacyl-tRNA deacylase, encoded by (H_canaliculatus_M_contigs18_1_1) or (H_canaliculatus_M_contigs868_2_1).
- a D-aspartyl-[tRNAasp] + H2O -> D-aspartate + tRNAasp + H+ in the cytosol. D-aminoacyl-tRNA deacylase, encoded by (H_canaliculatus_M_contigs18_1_1) or (H_canaliculatus_M_contigs868_2_1).
- a D-tryptophanyl-[tRNATrp] + H2O -> H+ + D-tryptophan + a tRNATrp in the cytosol. D-aminoacyl-tRNA deacylase, encoded by (H_canaliculatus_M_contigs18_1_1) or (H_canaliculatus_M_contigs868_2_1).
- D-tryptophan + dioxygen -> N-formyl-D-kynurenine in the cytosol. D-tryptophan:oxygen 2,3-oxidoreductase (decyclizing), encoded by H_canaliculatus_M_contigs2174_1_1.
- (S)-malate + NAD+ -> pyruvate + CO2 + NADH in the cytosol. (S)-Malate:NADP+ oxidoreductase(oxaloacetate-decarboxylating), encoded by (H_canaliculatus_M_contigs41850_1_1 and H_canaliculatus_M_contigs19570_1_1 and H_canaliculatus_M_contigs64514_1_1) or (H_canaliculatus_M_contigs25754_1_1) or (H_canaliculatus_M_contigs19570_1_1) or (H_canaliculatus_M_contigs21776_1_1) or (H_canaliculatus_M_contigs41850_1_1) or (H_canaliculatus_M_contigs25754_1_1 and H_canaliculatus_M_contigs454_1_1 and H_canaliculatus_M_contigs49494_1_1 and H_canaliculatus_M_contigs21776_1_1 and H_canaliculatus_M_contigs51262_1_1 and H_canaliculatus_M_contigs41703_1_1) or (H_canaliculatus_M_contigs64514_1_1) or (H_canaliculatus_M_contigs25754_1_1 and H_canaliculatus_M_contigs454_1_1 and H_canaliculatus_M_contigs49494_1_1 and H_canaliculatus_M_contigs51262_1_1 and H_canaliculatus_M_contigs41703_1_1) or (H_canaliculatus_M_contigs41703_1_1 and H_canaliculatus_M_contigs25754_1_1) or (H_canaliculatus_M_contigs41703_1_1 and H_canaliculatus_M_contigs25754_1_1 and H_canaliculatus_M_contigs51262_1_1).
- an α(1,5)-L-arabinan with α(1,2) and α(1,3) branching + H2O -> α-L-arabinofuranose + an α(1,5)-L-arabinan with α(1,3) branching in the cytosol. RXN-19758, encoded by H_canaliculatus_M_contigs670_1_1.
- an α(1,5)-L-arabinan with α(1,3) branching + H2O -> an α(1,5)-L-arabinan + α-L-arabinofuranose in the cytosol. RXN-19757, encoded by H_canaliculatus_M_contigs670_1_1.
- an α(1,5)-L-arabinan + H2O -> α-L-arabinofuranose + an α(1,5)-L-arabinan in the cytosol. alpha-L-arabinan arabinofuranohydrolase, encoded by H_canaliculatus_M_contigs670_1_1.
- p-nitrophenyl-β-D-galactoside + H2O -> 4-nitrophenol + Galactose + H+ in the cytosol. beta-galactosidase, encoded by (H_canaliculatus_M_contigs54757_2_1) or (H_canaliculatus_M_contigs32836_1_1 and H_canaliculatus_M_contigs14247_1_6 and H_canaliculatus_M_contigs28311_1_1 and H_canaliculatus_M_contigs58498_1_1 and H_canaliculatus_M_contigs51206_1_1) or (H_canaliculatus_M_contigs59770_1_1 and H_canaliculatus_M_contigs6513_1_1 and H_canaliculatus_M_contigs14229_2_2) or (H_canaliculatus_M_contigs31554_1_1) or (H_canaliculatus_M_contigs58498_1_1) or (H_canaliculatus_M_contigs6513_1_1) or (H_canaliculatus_M_contigs39304_1_1) or (H_canaliculatus_M_contigs59022_1_1) or (H_canaliculatus_M_contigs14247_1_6) or (H_canaliculatus_M_contigs51206_1_1) or (H_canaliculatus_M_contigs32836_1_1) or (H_canaliculatus_M_contigs59770_1_1 and H_canaliculatus_M_contigs14229_2_2) or (H_canaliculatus_M_contigs59770_1_1 and H_canaliculatus_M_contigs24347_1_2 and H_canaliculatus_M_contigs6513_1_1 and H_canaliculatus_M_contigs14229_2_2) or (H_canaliculatus_M_contigs28311_1_1) or (H_canaliculatus_M_contigs14215_1_1) or (H_canaliculatus_M_contigs31256_1_1 and H_canaliculatus_M_contigs31554_1_1) or (H_canaliculatus_M_contigs20649_1_1) or (H_canaliculatus_M_contigs35185_1_1) or (H_canaliculatus_M_contigs20649_1_1 and H_canaliculatus_M_contigs76261_1_1 and H_canaliculatus_M_contigs31256_1_1 and H_canaliculatus_M_contigs24347_1_2 and H_canaliculatus_M_contigs57967_1_1 and H_canaliculatus_M_contigs67425_1_1 and H_canaliculatus_M_contigs59770_1_1 and H_canaliculatus_M_contigs31554_1_1 and H_canaliculatus_M_contigs14229_2_2 and H_canaliculatus_M_contigs54757_2_1 and H_canaliculatus_M_contigs6513_1_1 and H_canaliculatus_M_contigs20892_1_1 and H_canaliculatus_M_contigs35185_1_1) or (H_canaliculatus_M_contigs32836_1_1 and H_canaliculatus_M_contigs51206_1_1) or (H_canaliculatus_M_contigs67425_1_1) or (H_canaliculatus_M_contigs77502_1_1).
- p-nitrophenyl-α-L-arabinofuranoside + H2O -> 4-nitrophenol + α-L-arabinofuranose + H+ in the cytosol. RXN-19769, encoded by H_canaliculatus_M_contigs670_1_1.
- D-sedoheptulose + ATP -> ADP + D-sedoheptulose 1-phosphate + H+ in the cytosol. ATP:sedoheptulose 7-phosphate, encoded by (H_canaliculatus_M_contigs61948_1_1 and H_canaliculatus_M_contigs21124_1_1 and H_canaliculatus_M_contigs12048_1_1) or (H_canaliculatus_M_contigs18879_1_1) or (H_canaliculatus_M_contigs61948_1_1) or (H_canaliculatus_M_contigs12048_1_1) or (H_canaliculatus_M_contigs17590_1_1) or (H_canaliculatus_M_contigs61948_1_1 and H_canaliculatus_M_contigs21124_1_1) or (H_canaliculatus_M_contigs38622_1_1).
- 2''-O-acetyl-ADP-ribose <-> 3''-O-acetyl-ADP-ribose in the cytosol. RXN-19921, no gene assigned.
- a [peptide] with a C-terminal L-lysine + H2O -> a peptide + L-lysine in the cytosol. RXN-19940, encoded by (H_canaliculatus_M_contigs47455_2_1) or (H_canaliculatus_M_contigs32500_1_1) or (H_canaliculatus_M_contigs12606_2_1) or (H_canaliculatus_M_contigs68606_2_1) or (H_canaliculatus_M_contigs6027_1_1) or (H_canaliculatus_M_contigs24261_1_1 and H_canaliculatus_M_contigs12895_1_1 and H_canaliculatus_M_contigs19212_2_1) or (H_canaliculatus_M_contigs33675_1_1) or (H_canaliculatus_M_contigs5040_1_5) or (H_canaliculatus_M_contigs19212_2_1) or (H_canaliculatus_M_contigs4200_1_1) or (H_canaliculatus_M_contigs23002_1_1 and H_canaliculatus_M_contigs32784_1_1) or (H_canaliculatus_M_contigs20185_1_3) or (H_canaliculatus_M_contigs37572_1_1) or (H_canaliculatus_M_contigs23002_1_1) or (H_canaliculatus_M_contigs51302_1_1 and H_canaliculatus_M_contigs42786_1_1 and H_canaliculatus_M_contigs38188_1_1) or (H_canaliculatus_M_contigs6926_1_1) or (H_canaliculatus_M_contigs2949_1_1) or (H_canaliculatus_M_contigs24261_1_1 and H_canaliculatus_M_contigs12895_1_1) or (H_canaliculatus_M_contigs31516_1_1) or (H_canaliculatus_M_contigs68606_1_1) or (H_canaliculatus_M_contigs20185_1_3 and H_canaliculatus_M_contigs2949_1_1) or (H_canaliculatus_M_contigs12895_1_1 and H_canaliculatus_M_contigs4200_1_1 and H_canaliculatus_M_contigs19212_2_1 and H_canaliculatus_M_contigs24261_1_1 and H_canaliculatus_M_contigs5040_1_5) or (H_canaliculatus_M_contigs12895_1_1) or (H_canaliculatus_M_contigs12895_1_1 and H_canaliculatus_M_contigs4200_1_1 and H_canaliculatus_M_contigs61891_1_1 and H_canaliculatus_M_contigs19212_2_1 and H_canaliculatus_M_contigs31516_1_1 and H_canaliculatus_M_contigs47455_2_1 and H_canaliculatus_M_contigs24261_1_1 and H_canaliculatus_M_contigs5040_1_5) or (H_canaliculatus_M_contigs32784_1_1) or (H_canaliculatus_M_contigs12895_1_1 and H_canaliculatus_M_contigs33675_1_1 and H_canaliculatus_M_contigs4200_1_1 and H_canaliculatus_M_contigs6926_1_1 and H_canaliculatus_M_contigs61891_1_1 and H_canaliculatus_M_contigs19212_2_1 and H_canaliculatus_M_contigs31516_1_1 and H_canaliculatus_M_contigs47455_2_1 and H_canaliculatus_M_contigs24261_1_1 and H_canaliculatus_M_contigs5040_1_5).
- 2 geranylgeranyl diphosphate + a protein that ends with an XXCC sequence -> 2 diphosphate + a geranylgeranylated protein that ends with a XXCC sequence in the cytosol. RXN-19995, encoded by (H_canaliculatus_M_contigs4449_1_1) or (H_canaliculatus_M_contigs832_5_1 and H_canaliculatus_M_contigs832_6_1 and H_canaliculatus_M_contigs71855_1_1) or (H_canaliculatus_M_contigs8850_1_4) or (H_canaliculatus_M_contigs832_6_1 and H_canaliculatus_M_contigs71855_1_1) or (H_canaliculatus_M_contigs4193_1_1) or (H_canaliculatus_M_contigs2326_1_1).
- 2 geranylgeranyl diphosphate + a protein that ends with an XCXC sequence -> a geranylgeranylated protein that ends with a XCXC sequence + 2 diphosphate in the cytosol. RXN-19996, encoded by (H_canaliculatus_M_contigs4449_1_1) or (H_canaliculatus_M_contigs832_5_1 and H_canaliculatus_M_contigs832_6_1 and H_canaliculatus_M_contigs71855_1_1) or (H_canaliculatus_M_contigs8850_1_4) or (H_canaliculatus_M_contigs832_6_1 and H_canaliculatus_M_contigs71855_1_1) or (H_canaliculatus_M_contigs4193_1_1) or (H_canaliculatus_M_contigs2326_1_1).
- 2 geranylgeranyl diphosphate + a protein that ends with an CCXX sequence -> a geranylgeranylated protein that ends with a CCXX sequence + 2 diphosphate in the cytosol. RXN-19997, encoded by (H_canaliculatus_M_contigs4449_1_1) or (H_canaliculatus_M_contigs832_6_1 and H_canaliculatus_M_contigs71855_1_1) or (H_canaliculatus_M_contigs4193_1_1) or (H_canaliculatus_M_contigs2326_1_1) or (H_canaliculatus_M_contigs8850_1_4) or (H_canaliculatus_M_contigs832_5_1 and H_canaliculatus_M_contigs832_6_1 and H_canaliculatus_M_contigs71855_1_1).
- succinamate + H2O -> succinate + ammonium in the cytosol. RXN-20069, encoded by (H_canaliculatus_M_contigs13638_1_1) or (H_canaliculatus_M_contigs1976_1_1) or (H_canaliculatus_M_contigs10768_1_1) or (H_canaliculatus_M_contigs5081_1_1) or (H_canaliculatus_M_contigs3169_1_1) or (H_canaliculatus_M_contigs7741_1_1) or (H_canaliculatus_M_contigs18171_1_1 and H_canaliculatus_M_contigs3169_1_1 and H_canaliculatus_M_contigs13638_1_1) or (H_canaliculatus_M_contigs18171_1_1) or (H_canaliculatus_M_contigs14632_2_1) or (H_canaliculatus_M_contigs5081_1_1 and H_canaliculatus_M_contigs10768_1_1) or (H_canaliculatus_M_contigs14632_2_1 and H_canaliculatus_M_contigs77620_1_1) or (H_canaliculatus_M_contigs34761_1_1) or (H_canaliculatus_M_contigs18171_1_1 and H_canaliculatus_M_contigs13638_1_1) or (H_canaliculatus_M_contigs77620_1_1).
- a 3-oxoacyl-CoA + CoA -> an acyl-CoA + acetyl-CoA in the cytosol. RXN-20153, encoded by (H_canaliculatus_M_contigs476_2_1) or (H_canaliculatus_M_contigs21216_1_1) or (H_canaliculatus_M_contigs64978_1_1 and H_canaliculatus_M_contigs7814_1_1 and H_canaliculatus_M_contigs7814_2_1) or (H_canaliculatus_M_contigs7814_2_1) or (H_canaliculatus_M_contigs28832_1_2) or (H_canaliculatus_M_contigs64978_1_1 and H_canaliculatus_M_contigs7814_1_1 and H_canaliculatus_M_contigs7814_2_1 and H_canaliculatus_M_contigs46421_1_1 and H_canaliculatus_M_contigs67190_1_1) or (H_canaliculatus_M_contigs3756_2_1) or (H_canaliculatus_M_contigs4431_1_1 and H_canaliculatus_M_contigs476_2_1) or (H_canaliculatus_M_contigs8212_2_1) or (H_canaliculatus_M_contigs8212_2_1 and H_canaliculatus_M_contigs21216_1_1) or (H_canaliculatus_M_contigs4431_1_1) or (H_canaliculatus_M_contigs67190_1_1 and H_canaliculatus_M_contigs46421_1_1) or (H_canaliculatus_M_contigs33072_1_1).
- an acyl-CoA + a 1-lysophosphatidate -> a phosphatidate + CoA in the cytosol. 2-acylglycerol-3-phosphate O-acyltransferase, encoded by H_canaliculatus_M_contigs21311_1_1.
- an acyl-CoA + a 2-acylglycerol -> a 1,2-diglyceride + CoA in the cytosol. 2-acylglycerol O-acyltransferase, encoded by (H_canaliculatus_M_contigs77311_1_1 and H_canaliculatus_M_contigs22246_1_1) or (H_canaliculatus_M_contigs708_1_1) or (H_canaliculatus_M_contigs41316_1_1) or (H_canaliculatus_M_contigs54334_1_1) or (H_canaliculatus_M_contigs5625_1_1) or (H_canaliculatus_M_contigs10296_1_2) or (H_canaliculatus_M_contigs13979_3_1) or (H_canaliculatus_M_contigs71781_1_1) or (H_canaliculatus_M_contigs41316_2_1).
- a 1-(1-alkenyl)-sn-glycero-3-phosphocholine + an acyl-CoA -> a plasmenylcholine + CoA in the cytosol. 1-alkenylglycerophosphocholine O-acyltransferase, encoded by (H_canaliculatus_M_contigs15492_1_1) or (H_canaliculatus_M_contigs23290_1_1) or (H_canaliculatus_M_contigs8599_2_1 and H_canaliculatus_M_contigs15492_1_1).
- H2O + a plasmenylcholine -> phosphocholine + a 2-acyl-1-Z-alk-1-enyl-sn-glycerol + H+ in the cytosol. RXN-17750, encoded by (H_canaliculatus_M_contigs61961_1_1) or (H_canaliculatus_M_contigs26_5_1) or (H_canaliculatus_M_contigs26_5_1 and H_canaliculatus_M_contigs61961_1_1).
- all-trans-retinol + an acyl-CoA <-> CoA + an all-trans-retinyl ester in the cytosol. acyl-CoA:retinol O-acyltransferase, encoded by (H_canaliculatus_M_contigs17643_1_1) or (H_canaliculatus_M_contigs22621_1_1) or (H_canaliculatus_M_contigs77311_1_1 and H_canaliculatus_M_contigs22246_1_1) or (H_canaliculatus_M_contigs17643_1_1 and H_canaliculatus_M_contigs26388_1_1 and H_canaliculatus_M_contigs22621_1_1) or (H_canaliculatus_M_contigs71781_1_1).
- 2-oleoylglycerol + an acyl-CoA -> a 1-acyl,2-oleoyl-sn-glycerol + CoA in the cytosol. RXN-19427, encoded by (H_canaliculatus_M_contigs708_1_1) or (H_canaliculatus_M_contigs41316_1_1) or (H_canaliculatus_M_contigs13979_3_1) or (H_canaliculatus_M_contigs5625_1_1) or (H_canaliculatus_M_contigs10296_1_2) or (H_canaliculatus_M_contigs54334_1_1) or (H_canaliculatus_M_contigs77311_1_1 and H_canaliculatus_M_contigs22246_1_1) or (H_canaliculatus_M_contigs71781_1_1) or (H_canaliculatus_M_contigs41316_2_1).
- an acyl-CoA + sphingosine -> a sphingosine ceramide + CoA + H+ in the cytosol. RXN-20352, encoded by (H_canaliculatus_M_contigs37451_1_1) or (H_canaliculatus_M_contigs23641_1_1).
- an acyl-CoA + a sphinga-4,8-dienine -> a (4E)-4-sphinga-4,8-dienine ceramide + CoA + H+ in the cytosol. RXN-20403, encoded by (H_canaliculatus_M_contigs23641_1_1) or (H_canaliculatus_M_contigs37451_1_1).
- an acyl-CoA + (4E,8Z)-sphinga-4,8-dienine -> a (4E,8Z)-4-sphinga-4,8-dienine ceramide + CoA + H+ in the cytosol. RXN-20404, encoded by (H_canaliculatus_M_contigs37451_1_1) or (H_canaliculatus_M_contigs23641_1_1).
- an acyl-CoA + (4E,8E)-sphinga-4,8-dienine -> a (4E,8E)-sphinga-4,8-dienine ceramide + CoA + H+ in the cytosol. RXN-20405, encoded by (H_canaliculatus_M_contigs37451_1_1) or (H_canaliculatus_M_contigs23641_1_1).
- an acyl-CoA + a sphingoid base -> a ceramide + CoA + H+ in the cytosol. acyl-CoA:sphingosine N-acyltransferase, encoded by (H_canaliculatus_M_contigs37451_1_1) or (H_canaliculatus_M_contigs23641_1_1).
- 4-nitrocatecholsulfate + H2O -> 4-nitrocatechol + sulfate + H+ in the cytosol. RXN-20165, encoded by (H_canaliculatus_M_contigs39875_1_1 and H_canaliculatus_M_contigs63391_1_1) or (H_canaliculatus_M_contigs13824_1_1) or (H_canaliculatus_M_contigs69461_2_1) or (H_canaliculatus_M_contigs56923_1_1) or (H_canaliculatus_M_contigs76097_1_1) or (H_canaliculatus_M_contigs58034_1_1) or (H_canaliculatus_M_contigs9186_1_1) or (H_canaliculatus_M_contigs604_4_1) or (H_canaliculatus_M_contigs3583_1_1) or (H_canaliculatus_M_contigs9747_1_1).
- myristoyl-CoA + sphinganine -> N-(myristoyl)-sphinganine + CoA + H+ in the cytosol. RXN-20368, encoded by (H_canaliculatus_M_contigs37451_1_1) or (H_canaliculatus_M_contigs23641_1_1).
- S-adenosyl-L-methionine <-> (R)-S-adenosyl-L-methionine in the cytosol. RXN-20459, no gene assigned.
- a 3-dehydrosphinganine + NADPH + H+ -> a sphinganine + NADP+ in the cytosol. RXN-20505, encoded by (H_canaliculatus_M_contigs37656_1_1) or (H_canaliculatus_M_contigs8380_1_1) or (H_canaliculatus_M_contigs17081_1_1).
- an N-stearoyl-phosphatidylethanolamine + H2O -> stearoyl ethanolamide + a phosphatidate + H+ in the cytosol. RXN-20515, encoded by (H_canaliculatus_M_contigs34705_1_1) or (H_canaliculatus_M_contigs54872_1_1).
- an N-oleoyl-phosphatidylethanolamine + H2O -> oleoyl ethanolamide + a phosphatidate + H+ in the cytosol. RXN-20517, encoded by (H_canaliculatus_M_contigs34705_1_1) or (H_canaliculatus_M_contigs54872_1_1).
- an N-linoleoyl-phosphatidylethanolamine + H2O -> linoleoyl ethanolamide + a phosphatidate + H+ in the cytosol. RXN-20518, encoded by (H_canaliculatus_M_contigs34705_1_1) or (H_canaliculatus_M_contigs54872_1_1).
- an 1-acyl-2-arachidonoyl-sn-glycerol + CDP-choline -> H+ + a 1-acyl-2-arachidonoyl-phosphatidylcholine + CMP in the cytosol. diacylglycerol cholinephosphotransferase, encoded by (H_canaliculatus_M_contigs192_2_1) or (H_canaliculatus_M_contigs10384_1_1) or (H_canaliculatus_M_contigs21936_1_1 and H_canaliculatus_M_contigs43598_1_1 and H_canaliculatus_M_contigs42208_1_1) or (H_canaliculatus_M_contigs19461_1_1) or (H_canaliculatus_M_contigs192_2_1 and H_canaliculatus_M_contigs10384_1_1) or (H_canaliculatus_M_contigs19461_1_1 and H_canaliculatus_M_contigs1761_1_1).
- a 1-acyl-2-arachidonoyl-phosphatidylcholine + H2O -> a 1-acyl-2-arachidonoyl-sn-glycerol 3-phosphate + choline + H+ in the cytosol. N-acylphosphatidylethanolamine-specific phospholipase D, encoded by (H_canaliculatus_M_contigs34705_1_1) or (H_canaliculatus_M_contigs58321_1_1) or (H_canaliculatus_M_contigs54872_1_1).
- CTP + a 1-acyl-2-arachidonoyl-sn-glycerol 3-phosphate + H+ -> a CDP-1-acyl-2-arachidonoyl-glycerol + diphosphate in the cytosol. RXN-20524, encoded by (H_canaliculatus_M_contigs10384_1_1) or (H_canaliculatus_M_contigs192_2_1) or (H_canaliculatus_M_contigs50629_1_1 and H_canaliculatus_M_contigs21501_1_1) or (H_canaliculatus_M_contigs1326_1_1) or (H_canaliculatus_M_contigs50629_1_1 and H_canaliculatus_M_contigs21501_1_1 and H_canaliculatus_M_contigs36734_1_1) or (H_canaliculatus_M_contigs8576_1_1) or (H_canaliculatus_M_contigs192_2_1 and H_canaliculatus_M_contigs10384_1_1).
- 1-stearoyl-2-arachidonoyl-sn-glycero-3-phospho-1D-myo-inositol 4,5-biphosphate + H2O -> 1-stearoyl-2-arachidonoyl-sn-glycerol + D-myo-inositol (1,4,5)-trisphosphate + H+ in the cytosol. RXN-20538, encoded by (H_canaliculatus_M_contigs925_1_1 and H_canaliculatus_M_contigs7472_1_1) or (H_canaliculatus_M_contigs30092_1_1) or (H_canaliculatus_M_contigs16614_1_1) or (H_canaliculatus_M_contigs684_1_1) or (H_canaliculatus_M_contigs7472_1_1) or (H_canaliculatus_M_contigs925_1_1) or (H_canaliculatus_M_contigs75584_1_1) or (H_canaliculatus_M_contigs30092_1_1 and H_canaliculatus_M_contigs27590_1_1 and H_canaliculatus_M_contigs55306_1_1).
- an N-(acyl)ethanolamine plasmalogen + H2O -> a 2-acyl-1-Z-alk-1-enyl-sn-glycerol 3-phosphoate + an N-acylethanolamine + H+ in the cytosol. RXN-20550, encoded by (H_canaliculatus_M_contigs34705_1_1) or (H_canaliculatus_M_contigs54872_1_1).
- an sn-glycero-3-phospho-N-(acyl)ethanolamine + H2O -> an N-acylethanolamine + sn-glycerol 3-phosphate + H+ in the cytosol. RXN-20557, encoded by (H_canaliculatus_M_contigs58413_1_1) or (H_canaliculatus_M_contigs36621_1_1) or (H_canaliculatus_M_contigs36621_1_1 and H_canaliculatus_M_contigs19958_1_1) or (H_canaliculatus_M_contigs9211_1_1 and H_canaliculatus_M_contigs1755_1_1) or (H_canaliculatus_M_contigs2064_1_1) or (H_canaliculatus_M_contigs22977_2_1 and H_canaliculatus_M_contigs3457_2_1 and H_canaliculatus_M_contigs3245_1_1 and H_canaliculatus_M_contigs7774_1_1 and H_canaliculatus_M_contigs40724_2_1 and H_canaliculatus_M_contigs48004_1_1 and H_canaliculatus_M_contigs43553_1_1 and H_canaliculatus_M_contigs25376_1_1 and H_canaliculatus_M_contigs9854_1_1 and H_canaliculatus_M_contigs2770_1_1 and H_canaliculatus_M_contigs11058_1_2 and H_canaliculatus_M_contigs5149_1_1 and H_canaliculatus_M_contigs698_3_1 and H_canaliculatus_M_contigs21510_1_1 and H_canaliculatus_M_contigs16814_1_1 and H_canaliculatus_M_contigs2840_2_1 and H_canaliculatus_M_contigs56195_1_1 and H_canaliculatus_M_contigs6003_2_1 and H_canaliculatus_M_contigs3550_1_1 and H_canaliculatus_M_contigs11315_1_1 and H_canaliculatus_M_contigs24466_1_1 and H_canaliculatus_M_contigs19405_1_1) or (H_canaliculatus_M_contigs18771_1_1) or (H_canaliculatus_M_contigs46043_1_1).
- an N-acylphosphatidylethanolamine + H2O -> an N-acyl-1-lysophosphatidylethanolamine + a fatty acid + H+ in the cytosol. RXN-20559, encoded by (H_canaliculatus_M_contigs21367_1_1 and H_canaliculatus_M_contigs25681_1_1) or (H_canaliculatus_M_contigs1317_1_1) or (H_canaliculatus_M_contigs6230_1_1) or (H_canaliculatus_M_contigs21367_1_1) or (H_canaliculatus_M_contigs9641_1_1) or (H_canaliculatus_M_contigs12658_1_1) or (H_canaliculatus_M_contigs61110_1_1 and H_canaliculatus_M_contigs41371_1_1).
- 3 S-adenosyl-L-methionine + a [histone H3]-L-lysine-9 -> 3 S-adenosyl-L-homocysteine + a [histone H3] N6,N6,N6-trimethyl-L-lysine-9 + 3 H+ in the cytosol. RXN-20617, encoded by (H_canaliculatus_M_contigs31304_1_1) or (H_canaliculatus_M_contigs37065_1_1) or (H_canaliculatus_M_contigs16237_1_1) or (H_canaliculatus_M_contigs6736_1_1) or (H_canaliculatus_M_contigs30641_1_1) or (H_canaliculatus_M_contigs38838_1_1) or (H_canaliculatus_M_contigs5278_1_1) or (H_canaliculatus_M_contigs6173_1_1) or (H_canaliculatus_M_contigs46291_1_1) or (H_canaliculatus_M_contigs12823_1_1) or (H_canaliculatus_M_contigs74285_1_1) or (H_canaliculatus_M_contigs72977_1_1) or (H_canaliculatus_M_contigs25547_2_1) or (H_canaliculatus_M_contigs1763_6_1) or (H_canaliculatus_M_contigs1802_3_1) or (H_canaliculatus_M_contigs37146_1_1) or (H_canaliculatus_M_contigs3671_1_1) or (H_canaliculatus_M_contigs40011_1_1) or (H_canaliculatus_M_contigs17549_1_2) or (H_canaliculatus_M_contigs3717_1_1) or (H_canaliculatus_M_contigs35396_1_1 and H_canaliculatus_M_contigs30641_1_1) or (H_canaliculatus_M_contigs52097_2_1) or (H_canaliculatus_M_contigs17381_1_1) or (H_canaliculatus_M_contigs14641_3_1 and H_canaliculatus_M_contigs59844_1_1) or (H_canaliculatus_M_contigs27268_1_1) or (H_canaliculatus_M_contigs25158_1_1) or (H_canaliculatus_M_contigs9704_1_1) or (H_canaliculatus_M_contigs49032_1_1) or (H_canaliculatus_M_contigs16361_1_1) or (H_canaliculatus_M_contigs19237_1_1) or (H_canaliculatus_M_contigs3435_1_1) or (H_canaliculatus_M_contigs23545_1_1) or (H_canaliculatus_M_contigs2299_3_1) or (H_canaliculatus_M_contigs18486_1_1 and H_canaliculatus_M_contigs37069_1_1 and H_canaliculatus_M_contigs37069_2_1) or (H_canaliculatus_M_contigs19205_1_1) or (H_canaliculatus_M_contigs12909_1_1) or (H_canaliculatus_M_contigs761_2_1) or (H_canaliculatus_M_contigs14515_1_1) or (H_canaliculatus_M_contigs12371_1_1) or (H_canaliculatus_M_contigs11592_1_1) or (H_canaliculatus_M_contigs26936_1_1) or (H_canaliculatus_M_contigs27268_1_1 and H_canaliculatus_M_contigs46291_1_1 and H_canaliculatus_M_contigs52097_2_1) or (H_canaliculatus_M_contigs599_4_1) or (H_canaliculatus_M_contigs1763_6_1 and H_canaliculatus_M_contigs699_1_1) or (H_canaliculatus_M_contigs10650_2_1 and H_canaliculatus_M_contigs39309_1_1) or (H_canaliculatus_M_contigs11563_1_1) or (H_canaliculatus_M_contigs6867_1_1) or (H_canaliculatus_M_contigs18211_1_1) or (H_canaliculatus_M_contigs46993_1_1) or (H_canaliculatus_M_contigs47177_1_1) or (H_canaliculatus_M_contigs29188_1_1) or (H_canaliculatus_M_contigs30470_1_1) or (H_canaliculatus_M_contigs58986_1_2) or (H_canaliculatus_M_contigs2299_3_1 and H_canaliculatus_M_contigs18486_1_1 and H_canaliculatus_M_contigs37069_1_1 and H_canaliculatus_M_contigs37069_2_1) or (H_canaliculatus_M_contigs25547_2_1 and H_canaliculatus_M_contigs18211_1_1) or (H_canaliculatus_M_contigs3671_1_1 and H_canaliculatus_M_contigs19237_1_1) or (H_canaliculatus_M_contigs45168_1_1) or (H_canaliculatus_M_contigs25705_1_1) or (H_canaliculatus_M_contigs42808_1_1 and H_canaliculatus_M_contigs35396_1_1 and H_canaliculatus_M_contigs30641_1_1) or (H_canaliculatus_M_contigs10460_1_1) or (H_canaliculatus_M_contigs40011_1_1 and H_canaliculatus_M_contigs34566_1_1) or (H_canaliculatus_M_contigs63108_1_1 and H_canaliculatus_M_contigs54613_2_1) or (H_canaliculatus_M_contigs31754_1_1 and H_canaliculatus_M_contigs17381_1_1) or (H_canaliculatus_M_contigs23380_2_1) or (H_canaliculatus_M_contigs37069_1_1) or (H_canaliculatus_M_contigs10044_1_1) or (H_canaliculatus_M_contigs41919_1_1) or (H_canaliculatus_M_contigs2854_1_1 and H_canaliculatus_M_contigs29568_1_1) or (H_canaliculatus_M_contigs24051_1_1) or (H_canaliculatus_M_contigs25547_2_1 and H_canaliculatus_M_contigs18211_1_1 and H_canaliculatus_M_contigs31531_1_1) or (H_canaliculatus_M_contigs48445_1_1) or (H_canaliculatus_M_contigs49657_1_1 and H_canaliculatus_M_contigs16119_1_1 and H_canaliculatus_M_contigs42735_1_1) or (H_canaliculatus_M_contigs41887_1_1 and H_canaliculatus_M_contigs16079_1_1) or (H_canaliculatus_M_contigs28584_1_1) or (H_canaliculatus_M_contigs275_1_1) or (H_canaliculatus_M_contigs37146_1_1 and H_canaliculatus_M_contigs28584_1_1) or (H_canaliculatus_M_contigs23071_1_1 and H_canaliculatus_M_contigs2500_1_1) or (H_canaliculatus_M_contigs35845_1_1) or (H_canaliculatus_M_contigs57496_1_1) or (H_canaliculatus_M_contigs13675_1_1) or (H_canaliculatus_M_contigs21286_1_1) or (H_canaliculatus_M_contigs17549_1_2 and H_canaliculatus_M_contigs58986_1_2) or (H_canaliculatus_M_contigs23690_2_1) or (H_canaliculatus_M_contigs9633_1_1) or (H_canaliculatus_M_contigs13956_1_1 and H_canaliculatus_M_contigs5278_1_1) or (H_canaliculatus_M_contigs33895_1_1) or (H_canaliculatus_M_contigs11948_1_1) or (H_canaliculatus_M_contigs37069_2_1) or (H_canaliculatus_M_contigs17089_1_1) or (H_canaliculatus_M_contigs16079_1_1) or (H_canaliculatus_M_contigs40011_1_1 and H_canaliculatus_M_contigs43273_1_1 and H_canaliculatus_M_contigs34566_1_1) or (H_canaliculatus_M_contigs6736_1_1 and H_canaliculatus_M_contigs6736_2_1) or (H_canaliculatus_M_contigs23690_1_1) or (H_canaliculatus_M_contigs37146_1_1 and H_canaliculatus_M_contigs28584_1_1 and H_canaliculatus_M_contigs14903_1_1) or (H_canaliculatus_M_contigs42808_1_1) or (H_canaliculatus_M_contigs38838_1_1 and H_canaliculatus_M_contigs9704_1_1) or (H_canaliculatus_M_contigs31531_1_1) or (H_canaliculatus_M_contigs40011_1_1 and H_canaliculatus_M_contigs34566_1_1 and H_canaliculatus_M_contigs12909_1_1 and H_canaliculatus_M_contigs47177_1_1 and H_canaliculatus_M_contigs43273_1_1 and H_canaliculatus_M_contigs41919_1_1 and H_canaliculatus_M_contigs66827_1_1) or (H_canaliculatus_M_contigs20624_1_1) or (H_canaliculatus_M_contigs19157_1_1) or (H_canaliculatus_M_contigs29188_1_1 and H_canaliculatus_M_contigs48445_1_1) or (H_canaliculatus_M_contigs11592_1_1 and H_canaliculatus_M_contigs3717_1_1) or (H_canaliculatus_M_contigs11948_1_1 and H_canaliculatus_M_contigs42808_1_1 and H_canaliculatus_M_contigs14515_1_1 and H_canaliculatus_M_contigs28048_1_1 and H_canaliculatus_M_contigs25705_1_1 and H_canaliculatus_M_contigs35396_1_1 and H_canaliculatus_M_contigs30641_1_1) or (H_canaliculatus_M_contigs35845_1_1 and H_canaliculatus_M_contigs16361_1_1) or (H_canaliculatus_M_contigs20660_1_1 and H_canaliculatus_M_contigs1802_3_1) or (H_canaliculatus_M_contigs19580_1_1) or (H_canaliculatus_M_contigs12909_1_1 and H_canaliculatus_M_contigs47177_1_1) or (H_canaliculatus_M_contigs1648_1_1) or (H_canaliculatus_M_contigs12371_2_1) or (H_canaliculatus_M_contigs40495_1_1) or (H_canaliculatus_M_contigs18486_1_1 and H_canaliculatus_M_contigs37069_2_1) or (H_canaliculatus_M_contigs41887_1_1) or (H_canaliculatus_M_contigs10722_2_1) or (H_canaliculatus_M_contigs31754_1_1) or (H_canaliculatus_M_contigs41193_1_1) or (H_canaliculatus_M_contigs72065_1_1) or (H_canaliculatus_M_contigs30550_2_1) or (H_canaliculatus_M_contigs5346_4_1) or (H_canaliculatus_M_contigs33993_1_1).
- 3 S-adenosyl-L-methionine + a [histone H3]-L-lysine-27 -> a [histone H3] N6,N6,N6-trimethyl-L-lysine-27 + 3 H+ + 3 S-adenosyl-L-homocysteine in the cytosol. RXN-20618, encoded by (H_canaliculatus_M_contigs12371_1_1) or (H_canaliculatus_M_contigs6736_1_1) or (H_canaliculatus_M_contigs45168_1_1) or (H_canaliculatus_M_contigs16237_1_1) or (H_canaliculatus_M_contigs761_2_1) or (H_canaliculatus_M_contigs35396_1_1 and H_canaliculatus_M_contigs30641_1_1) or (H_canaliculatus_M_contigs28584_1_1) or (H_canaliculatus_M_contigs9704_1_1) or (H_canaliculatus_M_contigs6173_1_1) or (H_canaliculatus_M_contigs46291_1_1) or (H_canaliculatus_M_contigs31304_1_1) or (H_canaliculatus_M_contigs40011_1_1) or (H_canaliculatus_M_contigs49032_1_1) or (H_canaliculatus_M_contigs19580_1_1) or (H_canaliculatus_M_contigs52097_2_1) or (H_canaliculatus_M_contigs16079_1_1) or (H_canaliculatus_M_contigs26936_1_1) or (H_canaliculatus_M_contigs5278_1_1) or (H_canaliculatus_M_contigs12909_1_1 and H_canaliculatus_M_contigs47177_1_1) or (H_canaliculatus_M_contigs11592_1_1) or (H_canaliculatus_M_contigs599_4_1) or (H_canaliculatus_M_contigs1763_6_1) or (H_canaliculatus_M_contigs41919_1_1) or (H_canaliculatus_M_contigs17381_1_1) or (H_canaliculatus_M_contigs14641_3_1 and H_canaliculatus_M_contigs59844_1_1) or (H_canaliculatus_M_contigs18211_1_1) or (H_canaliculatus_M_contigs23545_1_1) or (H_canaliculatus_M_contigs1648_1_1) or (H_canaliculatus_M_contigs19237_1_1) or (H_canaliculatus_M_contigs3435_1_1) or (H_canaliculatus_M_contigs1802_3_1) or (H_canaliculatus_M_contigs17549_1_2) or (H_canaliculatus_M_contigs18486_1_1 and H_canaliculatus_M_contigs37069_1_1 and H_canaliculatus_M_contigs37069_2_1) or (H_canaliculatus_M_contigs25158_1_1) or (H_canaliculatus_M_contigs37065_1_1) or (H_canaliculatus_M_contigs30641_1_1) or (H_canaliculatus_M_contigs38838_1_1) or (H_canaliculatus_M_contigs12823_1_1) or (H_canaliculatus_M_contigs74285_1_1) or (H_canaliculatus_M_contigs72977_1_1) or (H_canaliculatus_M_contigs25547_2_1) or (H_canaliculatus_M_contigs37146_1_1) or (H_canaliculatus_M_contigs3671_1_1) or (H_canaliculatus_M_contigs3717_1_1) or (H_canaliculatus_M_contigs27268_1_1) or (H_canaliculatus_M_contigs16361_1_1) or (H_canaliculatus_M_contigs2299_3_1) or (H_canaliculatus_M_contigs19205_1_1) or (H_canaliculatus_M_contigs12909_1_1) or (H_canaliculatus_M_contigs14515_1_1) or (H_canaliculatus_M_contigs27268_1_1 and H_canaliculatus_M_contigs46291_1_1 and H_canaliculatus_M_contigs52097_2_1) or (H_canaliculatus_M_contigs1763_6_1 and H_canaliculatus_M_contigs699_1_1) or (H_canaliculatus_M_contigs10650_2_1 and H_canaliculatus_M_contigs39309_1_1) or (H_canaliculatus_M_contigs11563_1_1) or (H_canaliculatus_M_contigs6867_1_1) or (H_canaliculatus_M_contigs46993_1_1) or (H_canaliculatus_M_contigs47177_1_1) or (H_canaliculatus_M_contigs29188_1_1) or (H_canaliculatus_M_contigs30470_1_1) or (H_canaliculatus_M_contigs58986_1_2) or (H_canaliculatus_M_contigs17089_1_1) or (H_canaliculatus_M_contigs3671_1_1 and H_canaliculatus_M_contigs19237_1_1) or (H_canaliculatus_M_contigs10460_1_1) or (H_canaliculatus_M_contigs57496_1_1) or (H_canaliculatus_M_contigs2299_3_1 and H_canaliculatus_M_contigs18486_1_1 and H_canaliculatus_M_contigs37069_1_1 and H_canaliculatus_M_contigs37069_2_1) or (H_canaliculatus_M_contigs25547_2_1 and H_canaliculatus_M_contigs18211_1_1) or (H_canaliculatus_M_contigs40011_1_1 and H_canaliculatus_M_contigs43273_1_1 and H_canaliculatus_M_contigs34566_1_1) or (H_canaliculatus_M_contigs25705_1_1) or (H_canaliculatus_M_contigs42808_1_1 and H_canaliculatus_M_contigs35396_1_1 and H_canaliculatus_M_contigs30641_1_1) or (H_canaliculatus_M_contigs40011_1_1 and H_canaliculatus_M_contigs34566_1_1) or (H_canaliculatus_M_contigs63108_1_1 and H_canaliculatus_M_contigs54613_2_1) or (H_canaliculatus_M_contigs31754_1_1 and H_canaliculatus_M_contigs17381_1_1) or (H_canaliculatus_M_contigs23380_2_1) or (H_canaliculatus_M_contigs37069_1_1) or (H_canaliculatus_M_contigs10044_1_1) or (H_canaliculatus_M_contigs2854_1_1 and H_canaliculatus_M_contigs29568_1_1) or (H_canaliculatus_M_contigs24051_1_1) or (H_canaliculatus_M_contigs25547_2_1 and H_canaliculatus_M_contigs18211_1_1 and H_canaliculatus_M_contigs31531_1_1) or (H_canaliculatus_M_contigs48445_1_1) or (H_canaliculatus_M_contigs49657_1_1 and H_canaliculatus_M_contigs16119_1_1 and H_canaliculatus_M_contigs42735_1_1) or (H_canaliculatus_M_contigs41887_1_1 and H_canaliculatus_M_contigs16079_1_1) or (H_canaliculatus_M_contigs275_1_1) or (H_canaliculatus_M_contigs37146_1_1 and H_canaliculatus_M_contigs28584_1_1) or (H_canaliculatus_M_contigs23071_1_1 and H_canaliculatus_M_contigs2500_1_1) or (H_canaliculatus_M_contigs35845_1_1) or (H_canaliculatus_M_contigs13675_1_1) or (H_canaliculatus_M_contigs21286_1_1) or (H_canaliculatus_M_contigs17549_1_2 and H_canaliculatus_M_contigs58986_1_2) or (H_canaliculatus_M_contigs23690_2_1) or (H_canaliculatus_M_contigs9633_1_1) or (H_canaliculatus_M_contigs13956_1_1 and H_canaliculatus_M_contigs5278_1_1) or (H_canaliculatus_M_contigs33895_1_1) or (H_canaliculatus_M_contigs11948_1_1) or (H_canaliculatus_M_contigs37069_2_1) or (H_canaliculatus_M_contigs6736_1_1 and H_canaliculatus_M_contigs6736_2_1) or (H_canaliculatus_M_contigs23690_1_1) or (H_canaliculatus_M_contigs37146_1_1 and H_canaliculatus_M_contigs28584_1_1 and H_canaliculatus_M_contigs14903_1_1) or (H_canaliculatus_M_contigs42808_1_1) or (H_canaliculatus_M_contigs38838_1_1 and H_canaliculatus_M_contigs9704_1_1) or (H_canaliculatus_M_contigs31531_1_1) or (H_canaliculatus_M_contigs40011_1_1 and H_canaliculatus_M_contigs34566_1_1 and H_canaliculatus_M_contigs12909_1_1 and H_canaliculatus_M_contigs47177_1_1 and H_canaliculatus_M_contigs43273_1_1 and H_canaliculatus_M_contigs41919_1_1 and H_canaliculatus_M_contigs66827_1_1) or (H_canaliculatus_M_contigs20624_1_1) or (H_canaliculatus_M_contigs19157_1_1) or (H_canaliculatus_M_contigs29188_1_1 and H_canaliculatus_M_contigs48445_1_1) or (H_canaliculatus_M_contigs11592_1_1 and H_canaliculatus_M_contigs3717_1_1) or (H_canaliculatus_M_contigs11948_1_1 and H_canaliculatus_M_contigs42808_1_1 and H_canaliculatus_M_contigs14515_1_1 and H_canaliculatus_M_contigs28048_1_1 and H_canaliculatus_M_contigs25705_1_1 and H_canaliculatus_M_contigs35396_1_1 and H_canaliculatus_M_contigs30641_1_1) or (H_canaliculatus_M_contigs35845_1_1 and H_canaliculatus_M_contigs16361_1_1) or (H_canaliculatus_M_contigs20660_1_1 and H_canaliculatus_M_contigs1802_3_1) or (H_canaliculatus_M_contigs41193_1_1) or (H_canaliculatus_M_contigs12371_2_1) or (H_canaliculatus_M_contigs40495_1_1) or (H_canaliculatus_M_contigs18486_1_1 and H_canaliculatus_M_contigs37069_2_1) or (H_canaliculatus_M_contigs41887_1_1) or (H_canaliculatus_M_contigs10722_2_1) or (H_canaliculatus_M_contigs31754_1_1) or (H_canaliculatus_M_contigs72065_1_1) or (H_canaliculatus_M_contigs30550_2_1) or (H_canaliculatus_M_contigs5346_4_1) or (H_canaliculatus_M_contigs33993_1_1).